Protein neddylation in Colletotrichum orchidophilum

Class: Protein modification. Proteins placed by automatic annotation (unreviewed entries).

Other members. Genes: CORC01_05654 (A0A1G4BC27), CORC01_03185 (A0A1G4BJ10)
